Organism: Corchorus olitorius

Inferred computationally, by protein orthology, from the curated rice pathway; names of forms and residue numbers follow that pathway's proteins.

Steps (the source gives no order):

Reaction 1: Conversion of L-Cys to L-Ala
Reaction: a protein L-cysteine + L-Cys → L-Ala + a protein-S-sulfanylcysteine
Compartment: mitochondrial matrix
Catalysed by: A0A1R3K3R6, cysteine desulfurase activity (EC 2.8.1.7)
Where:
  L-Cys = L-cysteine zwitterion
  L-Ala = L-alanine zwitterion

Reaction 2: protein L-cysteine+ free L-cysteine->protein-S-sulfanylcysteine+L-alanine plastidic
Reaction: a protein L-cysteine + L-Cys → a protein-S-sulfanylcysteine + L-Ala
Compartment: plastid stroma
Catalysed by: A0A1R3GVJ7, cysteine desulfurase activity (EC 2.8.1.7)

Members (2): A0A1R3GVJ7, A0A1R3K3R6

Name of the pathway: Alanine biosynthesis III
Plant Reactome R-COL-1119319; GO: alanine biosynthetic process (GO:0006523)

Part of: Amino acid biosynthesis